One subsystem of EMBL GEMs Halomonas subterranea CGMCC 1 6495, a genome-scale metabolic model of Halomonas subterranea CGMCC 1 6495: 11 reactions and 9 genes.
The model file names no subsystems; reactions are grouped by the subsystem or pathway that their identifiers have in BiGG, VMH, KEGG or MetaCyc, so a group may be only a fragment of its pathway.

1. Glucose 6-phosphate dehydrogenase, EC 1.1.1.49
   D-Glucose 6-phosphate + NADP+ <=> 6-phospho-D-glucono-1,5-lactone + H+ + NADPH  (cytosol)
   Genes: WP_092829260.1

2. 6-phosphogluconolactonase, EC 3.1.1.31
   6-phospho-D-glucono-1,5-lactone + H2O => 6-Phospho-D-gluconate + H+  (cytosol)
   Genes: WP_092829258.1

3. 6-phosphogluconate dehydratase, EC 4.2.1.12
   6-Phospho-D-gluconate => 2-Dehydro-3-deoxy-D-gluconate 6-phosphate + H2O  (cytosol)
   Genes: WP_092829238.1

4. 2-dehydro-3-deoxy-phosphogluconate aldolase, EC 4.1.2.55
   2-Dehydro-3-deoxy-D-gluconate 6-phosphate => Glyceraldehyde 3-phosphate + Pyruvate  (cytosol)
   Genes: WP_092829256.1

5. Transaldolase, EC 2.2.1.2
   Glyceraldehyde 3-phosphate + Sedoheptulose 7-phosphate <=> D-Erythrose 4-phosphate + D-Fructose 6-phosphate  (cytosol)
   Genes: WP_092829887.1

6. Transketolase, EC 2.2.1.1
   D-Erythrose 4-phosphate + D-Xylulose 5-phosphate <=> D-Fructose 6-phosphate + Glyceraldehyde 3-phosphate  (cytosol)
   Genes: WP_092830971.1

7. Transketolase, EC 2.2.1.1
   Alpha-D-Ribose 5-phosphate + D-Xylulose 5-phosphate <=> Glyceraldehyde 3-phosphate + Sedoheptulose 7-phosphate  (cytosol)
   Genes: WP_092830971.1

8. Glucose 6 phosphate isomerase, EC 5.3.1.9
   D-Glucose 6-phosphate <=> Beta D glucose 6 phosphate  (cytosol)
   Genes: WP_092829309.1

9. Beta-D-Glucose-6-phosphate NADP+ 1-oxoreductase, EC 1.1.1.49
   NADP+ + Beta D glucose 6 phosphate => 6-phospho-D-glucono-1,5-lactone + H+ + NADPH  (cytosol)
   Genes: WP_092829260.1

10. Ribose-5-phosphate isomerase, EC 5.3.1.6
   Alpha-D-Ribose 5-phosphate <=> D-Ribulose 5-phosphate  (cytosol)
   Genes: WP_092825040.1

11. Ribulose 5-phosphate 3-epimerase, EC 5.1.3.1
   D-Ribulose 5-phosphate <=> D-Xylulose 5-phosphate  (cytosol)
   Genes: WP_092828057.1

Genes: WP_092829256.1, WP_092829238.1, WP_092829260.1, WP_092829309.1, WP_092829258.1, WP_092828057.1, WP_092825040.1, WP_092829887.1, WP_092830971.1

Subsystem: Pentose phosphate pathway